# allograft rejection pathway

Organism: Mus musculus
Source: Rat Genome Database Pathway Ontology annotations
Evidence codes: IEA electronic annotation

Allograft or transplant rejection results from the recipient's autoimmune response to non-self antigens.

Genes annotated directly: IEA from KEGG (51):
H2-Q2, Il5, H2-M3, H2-Q6, H2-Oa, Fasl, H2-M10.1, H2-T10, H2-Q10, Tnf, H2-DMb1, Cd80, Cd40lg, H2-Ob, H2-Ea, H2-M10.5, H2-Q8, Il12a, Prf1, H2-M10.3, Cd28, H2-DMa, Il4, H2-T24, H2-Eb1,
H2-DMb2, Il10, H2-M10.4, H2-Q1, H2-Q7, Il12b, Il2, H2-M2, H2-M10.6, H2-T23, H2-M1, Ifng, H2-K1, Gzmb, H2-Aa, Cd40, Cd86, H2-M10.2, H2-T22, Fas, H2-T13, H2-T3, H2-Ab1, H2-M11, H2-M9,
H2-D1

Identifier: PW:0001025
Synonyms: chronic allograft dysfunction pathway
Parent terms: is a immune system disease pathway
